Carbon fixation in photosynthetic organisms - Methylobacterium organophilum
KEGG pathway mog00710
Organism: Methylobacterium organophilum (Prokaryotes > Bacteria > Alphaproteobacteria > Methylobacterium)
Derived from the reference map by orthology, which does not show that the pathway is active here.
Class: Metabolism > Energy metabolism

## CAM (Crassulacean acid metabolism), dark (module M00168, complete in this genome)
Step 1: Phosphoenolpyruvate + CO2 => Oxaloacetate. Orthophosphate + Oxaloacetate <=> H2O + Phosphoenolpyruvate + CO2 (R00345, EC 4.1.1.31). Catalysed by phosphoenolpyruvate carboxylase: MMB17_01145, MMB17_06405.
Step 2: Oxaloacetate => (S)-Malate. (S)-Malate + NAD+ <=> Oxaloacetate + NADH + H+ (R00342, EC 1.1.1.37). Catalysed by malate dehydrogenase: mdh (MMB17_20315).

## CAM (Crassulacean acid metabolism), light (module M00169, complete in this genome)
Step 1: (S)-Malate <=> Pyruvate + CO2. (S)-Malate + NADP+ <=> Pyruvate + CO2 + NADPH + H+ (R00216, EC 1.1.1.40). Catalysed by malate dehydrogenase (oxaloacetate-decarboxylating)(NADP+): MMB17_20895.
Step 2: Pyruvate => Phosphoenolpyruvate. ATP + Pyruvate + Orthophosphate <=> AMP + Phosphoenolpyruvate + Diphosphate (R00206, EC 2.7.9.1). Catalysed by pyruvate, orthophosphate dikinase: ppdK (MMB17_15335).

## Reductive pentose phosphate cycle (Calvin cycle) (module M00165, partly present)
Step 1: CO2 + D-Ribulose 1,5-bisphosphate => 3-Phospho-D-glycerate. Reaction R00024. No gene is listed for this step.
Step 2: 3-Phospho-D-glycerate => 3-Phospho-D-glyceroyl phosphate. ATP + 3-Phospho-D-glycerate <=> ADP + 3-Phospho-D-glyceroyl phosphate (R01512, EC 2.7.2.3). Catalysed by phosphoglycerate kinase: MMB17_23705.
Step 3: 3-Phospho-D-glyceroyl phosphate => D-Glyceraldehyde 3-phosphate. D-Glyceraldehyde 3-phosphate + Orthophosphate + NAD+ <=> 3-Phospho-D-glyceroyl phosphate + NADH + H+ (R01061, EC 1.2.1.12). Catalysed by glyceraldehyde 3-phosphate dehydrogenase (phosphorylating): gap (MMB17_23715).
Step 4: D-Glyceraldehyde 3-phosphate <=> Glycerone phosphate (R01015, EC 5.3.1.1). Catalysed by triosephosphate isomerase (TIM): tpiA (MMB17_15765).
Step 5: D-Glyceraldehyde 3-phosphate + Glycerone phosphate => D-Fructose 1,6-bisphosphate. D-Fructose 1,6-bisphosphate <=> Glycerone phosphate + D-Glyceraldehyde 3-phosphate (R01068, EC 4.1.2.13). Catalysed by fructose-bisphosphate aldolase, class II: fba (MMB17_23700).
Step 6: D-Fructose 1,6-bisphosphate => D-Fructose 6-phosphate. D-Fructose 1,6-bisphosphate + H2O <=> D-Fructose 6-phosphate + Orthophosphate (R00762, EC 3.1.3.11). Catalysed by fructose-1,6-bisphosphatase I: MMB17_00175; fructose-1,6-bisphosphatase II / sedoheptulose-1,7-bisphosphatase: glpX (MMB17_17760).
Step 7: D-Fructose 6-phosphate + D-Glyceraldehyde 3-phosphate <=> D-Erythrose 4-phosphate + D-Xylulose 5-phosphate (R01067, EC 2.2.1.1). Catalysed by transketolase: tkt (MMB17_15450).
Step 8: D-Erythrose 4-phosphate + Glycerone phosphate => Sedoheptulose 1,7-bisphosphate. Sedoheptulose 1,7-bisphosphate <=> Glycerone phosphate + D-Erythrose 4-phosphate (R01829, EC 4.1.2.13). Catalysed by fructose-bisphosphate aldolase, class II: fba.
Step 9: From the product of step 7: D-Erythrose 4-phosphate + D-Fructose 6-phosphate => Sedoheptulose 7-phosphate + D-Glyceraldehyde 3-phosphate. Sedoheptulose 7-phosphate + D-Glyceraldehyde 3-phosphate <=> D-Erythrose 4-phosphate + D-Fructose 6-phosphate (R08575, EC 2.2.1.2). Catalysed by transaldolase / glucose-6-phosphate isomerase: MMB17_15445.
Step 10: From the product of step 8: Sedoheptulose 1,7-bisphosphate => Sedoheptulose 7-phosphate. Sedoheptulose 1,7-bisphosphate + H2O <=> Sedoheptulose 7-phosphate + Orthophosphate (R01845, EC 3.1.3.11, 3.1.3.37). Catalysed by fructose-1,6-bisphosphatase II / sedoheptulose-1,7-bisphosphatase: glpX.
Step 11: Sedoheptulose 7-phosphate + D-Glyceraldehyde 3-phosphate <=> D-Ribose 5-phosphate + D-Xylulose 5-phosphate (R01641, EC 2.2.1.1). Catalysed by transketolase: tkt.
Step 12: D-Ribose 5-phosphate <=> D-Ribulose 5-phosphate (R01056, EC 5.3.1.6). Catalysed by ribose 5-phosphate isomerase A: rpiA (MMB17_01810).
Step 13: From the product of step 11: D-Xylulose 5-phosphate => D-Ribulose 5-phosphate. D-Ribulose 5-phosphate <=> D-Xylulose 5-phosphate (R01529, EC 5.1.3.1). Catalysed by ribulose-phosphate 3-epimerase: rpe (MMB17_00185).
Step 14: D-Ribulose 5-phosphate => D-Ribulose 1,5-bisphosphate. ATP + D-Ribulose 5-phosphate <=> ADP + D-Ribulose 1,5-bisphosphate (R01523, EC 2.7.1.19). Catalysed by phosphoribulokinase: MMB17_00180.

## Further reactions
* Oxaloacetate => Phosphoenolpyruvate. ATP + Oxaloacetate <=> ADP + Phosphoenolpyruvate + CO2 (R00341, EC 4.1.1.49). Catalysed by phosphoenolpyruvate carboxykinase (ATP): MMB17_01455.

## Modules complete in this genome
* CAM (Crassulacean acid metabolism), dark (M00168)
* CAM (Crassulacean acid metabolism), light (M00169)
